Alanine and Aspartate Metabolism in Aminomonas paucivorans DSM 12260
Subsystem of EMBL GEMs Aminomonas paucivorans DSM 12260, a genome-scale metabolic model of Aminomonas paucivorans DSM 12260. It holds 5 reactions and 10 genes.
The model file names no subsystems; reactions are grouped by the subsystem or pathway that their identifiers have in BiGG, VMH, KEGG or MetaCyc, so a group may be only a fragment of its pathway.

reaction | equation | compartment | EC | gene rule | PMID
ALAR: Alanine racemase | L-Alanine <=> D-Alanine | cytosol | 5.1.1.1 | WP_006301226.1 | -
ALATA_L: L-alanine transaminase | 2-Oxoglutarate + L-Alanine <=> L-Glutamate + Pyruvate | cytosol | 2.6.1.2 | WP_006300035.1 or WP_006301939.1 or WP_006301978.1 | -
ASPTA: Aspartate transaminase | 2-Oxoglutarate + L-Aspartate <=> L-Glutamate + Oxaloacetate | cytosol | 2.6.1.1 | WP_006300273.1 or WP_006300792.1 or WP_006301072.1 or WP_006301555.1 or WP_006301978.1 | -
ASPTA6: E L-alanine-alpha-keto acid aminotransferase | L-Alanine + Oxaloacetate <=> L-Aspartate + Pyruvate | cytosol | 2.6.1.12 | WP_006301072.1 | -
ASNN: L-asparaginase | L-Asparagine + H2O => L-Aspartate + Ammonium | cytosol | 3.5.1.38 | WP_006300592.1 or WP_006301155.1 | -